L-histidine biosynthesis in Paramuribaculum intestinale

Class: Amino-acid biosynthesis. Proteins placed by automatic annotation (unreviewed entries).

Sub-pathway: L-histidine from 5-phospho-alpha-D-ribose 1-diphosphate
Step 1 of 9: ATP phosphoribosyltransferase (EC 2.4.2.17). Genes: hisG (C5O25_04900, A0A2V1ITQ9)
  1-(5-phospho-beta-D-ribosyl)-ATP + diphosphate = 5-phospho-alpha-D-ribose 1-diphosphate + ATP [RHEA:18473]
Step 3 of 9: phosphoribosyl-AMP cyclohydrolase (EC 3.5.4.19); phosphoribosyl-ATP diphosphatase (EC 3.6.1.31). Genes: hisI (C5O25_04930, A0A2V1ITS7)
  1-(5-phospho-beta-D-ribosyl)-5'-AMP + H2O = 1-(5-phospho-beta-D-ribosyl)-5-[(5-phospho-beta-D-ribosylamino)methylideneamino]imidazole-4-carboxamide [RHEA:20049]
  1-(5-phospho-beta-D-ribosyl)-ATP + H2O = 1-(5-phospho-beta-D-ribosyl)-5'-AMP + diphosphate + H(+) [RHEA:22828]
Step 4 of 9: 1-(5-phosphoribosyl)-5-[(5-phosphoribosylamino)methylideneamino]imidazole-4-carboxamide isomerase (EC 5.3.1.16). Genes: hisA (C5O25_04920, A0A2V1IU06)
  1-(5-phospho-beta-D-ribosyl)-5-[(5-phospho-beta-D-ribosylamino)methylideneamino]imidazole-4-carboxamide = 5-[(5-phospho-1-deoxy-D-ribulos-1-ylimino)methylamino]-1-(5-phospho-beta-D-ribosyl)imidazole-4-carboxamide [RHEA:15469]
Step 5 of 9: imidazole glycerol-phosphate synthase (EC 4.3.2.10). Genes: hisF (C5O25_04925, A0A2V1J0I1)
  5-[(5-phospho-1-deoxy-D-ribulos-1-ylimino)methylamino]-1-(5-phospho-beta-D-ribosyl)imidazole-4-carboxamide + L-glutamine = D-erythro-1-(imidazol-4-yl)glycerol 3-phosphate + 5-amino-1-(5-phospho-beta-D-ribosyl)imidazole-4-carboxamide + L-glutamate + H(+) [RHEA:24793]
Step 5 of 9: imidazole glycerol-phosphate synthase (EC 4.3.2.10); glutaminase (EC 3.5.1.2). Genes: hisH (C5O25_04915, A0A2V1IW88)
  5-[(5-phospho-1-deoxy-D-ribulos-1-ylimino)methylamino]-1-(5-phospho-beta-D-ribosyl)imidazole-4-carboxamide + L-glutamine = D-erythro-1-(imidazol-4-yl)glycerol 3-phosphate + 5-amino-1-(5-phospho-beta-D-ribosyl)imidazole-4-carboxamide + L-glutamate + H(+) [RHEA:24793]
  L-glutamine + H2O = L-glutamate + NH4(+) [RHEA:15889]
Step 8 of 9: histidinol-phosphatase (EC 3.1.3.15). Genes: C5O25_05280 (A0A2V1IY11)
  L-histidinol phosphate + H2O = L-histidinol + phosphate [RHEA:14465]
Step 9 of 9: histidinol dehydrogenase (EC 1.1.1.23). Genes: hisD (C5O25_04905, A0A2V1J006)
  L-histidinol + 2 NAD(+) + H2O = L-histidine + 2 NADH + 3 H(+) [RHEA:20641]
